One subsystem of AGORA2 Prevotellaceae bacterium Marseille P2826, a genome-scale metabolic model of Prevotellaceae bacterium Marseille P2826, version 2.01: 3 reactions and 3 genes.
Reactions are grouped by the subsystem they have in other AGORA2 strains.

reaction | equation | compartment | EC | gene rule | PMID
Thiamin Pyrophosphokinase (Ec 2.7.6.2) | ATP + Thiamin => AMP + H+ + Thiamine diphosphate | cytoplasm | 2.7.6.2 | BQ2633_RS03820 | -
thiamine-phosphate diphosphorylase | 2-Methyl-4-amino-5-hydroxymethylpyrimidine diphosphate + 4-Methyl-5-(2-phosphoethyl)-thiazole + H+ => Diphosphate + Thiamin monophosphate | cytoplasm | 2.5.1.3 | BQ2633_RS04370 | -
thiamine-phosphate kinase | ATP + Thiamin monophosphate => ADP + Thiamine diphosphate | cytoplasm | 2.7.4.16 | BQ2633_RS07900 | -

Subsystem: Thiamine metabolism